Protein biosynthesis > mRNA quality control > NMD Nonsense-Mediated Decay > SMG1C protein kinase complex > component SMG8
Populus trichocarpa, MapMan bin assignment (PLAZA 5.0)

Identifier: 17.3.2.2.2
Parent bin: Protein biosynthesis > mRNA quality control > NMD Nonsense-Mediated Decay > SMG1C protein kinase complex

Genes assigned to this bin (1):
- LOC7491173 (uncharacterized LOC7491173)
